Aromatic Compound degradation in Marinovum algicola DG 898
Subsystem of EMBL GEMs Marinovum algicola DG 898, a genome-scale metabolic model of Marinovum algicola DG 898. It holds 6 reactions and 2 genes.
The model file names no subsystems; reactions are grouped by the subsystem or pathway that their identifiers have in BiGG, VMH, KEGG or MetaCyc, so a group may be only a fragment of its pathway.

- CoA + 4 H+ + O-Succinylbenzoyl-CoA <=> Succinyl-CoA + Benzoyl-CoA in the cytosol. Benzoylsuccinyl-CoA thiolase, no gene assigned.
- 4-Hydroxybenzoate + Succinyl-CoA <=> Succinate + 4 hydroxybenoyl CoA in the cytosol. Succinyl:4-hydroxybenzoate CoA transferase, no gene assigned.
- H2O + NAD+ + Benzaldehyde => 2 H+ + NADH + Benzoate in the cytosol. Benzaldehyde dehydrogenase (EC 1.2.1.29), encoded by WP_048535009.1.
- ATP + CoA + 4 H+ + Benzoate => AMP + Diphosphate + Benzoyl-CoA in the cytosol. Benzoate CoA ligase (EC 6.2.1.25), encoded by WP_048535078.1.
- H2O + NAD+ + 4-Hydroxybenzaldehyde => 4-Hydroxybenzoate + 2 H+ + NADH in the cytosol. VNDH 2 (EC 1.2.1.64), encoded by WP_048535009.1.
- 4-Hydroxybenzoate + ATP + CoA => AMP + Diphosphate + 4 hydroxybenoyl CoA in the cytosol. 4-hydroxybenzoate--coenzyme A ligase (EC 6.2.1.27), encoded by WP_048535078.1.

Genes: WP_048535078.1, WP_048535009.1